Organism: Chenopodium quinoa
Source: MapMan bin assignment (MapMan store resource 546)

Heavy chain (5):
aur62001618-ra, aur62012270-ra, aur62020160-ra, aur62022907-ra, aur62043571-ra

Light chain (4):
aur62012233-ra aur62014789-ra aur62016976-ra aur62022865-ra

MapMan bin: Vesicle trafficking > multi-pathway trafficking regulation > clathrin coated vesicle (CCV) machinery > clathrin triskelion structure
Identifier: 22.5.1.1
Parent bin: Vesicle trafficking > multi-pathway trafficking regulation > clathrin coated vesicle (CCV) machinery
Child terms with annotated genes: Vesicle trafficking > multi-pathway trafficking regulation > clathrin coated vesicle (CCV) machinery > clathrin triskelion structure > heavy chain (5); Vesicle trafficking > multi-pathway trafficking regulation > clathrin coated vesicle (CCV) machinery > clathrin triskelion structure > light chain (4)
